Organism: Carica papaya
Source: MapMan bin assignment (PLAZA 5.0)

Electron donor complex (2):
Cpa.g.sc179.4, Cpa.g.sc51.45

Scaffold protein (1):
Cpa.g.sc130.37

MapMan bin: Coenzyme metabolism > iron-sulfur cluster assembly machinery > cytosolic CIA system > assembly phase
Identifier: 7.11.3.1
Parent bin: Coenzyme metabolism > iron-sulfur cluster assembly machinery > cytosolic CIA system
Child terms with annotated genes: Coenzyme metabolism > iron-sulfur cluster assembly machinery > cytosolic CIA system > assembly phase > electron donor complex (2); Coenzyme metabolism > iron-sulfur cluster assembly machinery > cytosolic CIA system > assembly phase > scaffold protein (NBP35) (1)
